L-proline degradation into L-glutamate in Hephaestia caeni

Class: Amino-acid degradation. Proteins placed by automatic annotation (unreviewed entries).

Sub-pathway: L-glutamate from L-proline
Step 2 of 2: L-glutamate gamma-semialdehyde dehydrogenase (EC 1.2.1.88); proline dehydrogenase (EC 1.5.5.2). Genes: DFR49_3536 (A0A397NPQ2)
  L-glutamate 5-semialdehyde + NAD(+) + H2O = L-glutamate + NADH + 2 H(+) [RHEA:30235]
  L-proline + a quinone = (S)-1-pyrroline-5-carboxylate + a quinol + H(+) [RHEA:23784]
